One subsystem of Hypericibacter-adhaerens (paromita98/RECONSTRUCTION-OF-GENOME-SCALE-METABOLIC-MODEL), a genome-scale metabolic model of Hypericibacter adhaerens: 3 reactions.

1. 3-oxoadipate:NAD+ oxidoreductase, EC 1.3.1.32
   H+ + NADH + Maleylacetate -> NAD + 3-Oxoadipate  (cytosol)

2. 3-oxoadipate:NADP+ oxidoreductase, EC 1.3.1.32
   H+ + NADPH + Maleylacetate -> NADP + 3-Oxoadipate  (cytosol)

3. maleylacetate reductase, EC 1.3.1.32
   H+ + NADH + 5-Methylmaleylacetate -> NAD + 2-Methyl-3-oxoadipate  (cytosol)

Subsystem: 3,4,6-trichlorocatechol degradation